Glycine biosynthesis in Dialister invisus DSM 15470

Class: Amino-acid biosynthesis. Proteins placed by automatic annotation (unreviewed entries).

Sub-pathway: glycine from L-serine
Step 1 of 1: glycine hydroxymethyltransferase (EC 2.1.2.1). Genes: glyA (GCWU000321_00128, C9LKV3)
  (6R)-5,10-methylene-5,6,7,8-tetrahydrofolate + glycine + H2O = (6S)-5,6,7,8-tetrahydrofolate + L-serine [RHEA:15481]
